Pentose phosphate pathway in Propionispora vibrioides

Class: Carbohydrate degradation. Proteins placed by automatic annotation (unreviewed entries).

Sub-pathway: D-glyceraldehyde 3-phosphate and beta-D-fructose 6-phosphate from D-ribose 5-phosphate and D-xylulose 5-phosphate (non-oxidative stage)
Step 2 of 3: transaldolase (EC 2.2.1.2). Genes: tal (SAMN04490178_10775, A0A1H8TSJ2)
  D-sedoheptulose 7-phosphate + D-glyceraldehyde 3-phosphate = D-erythrose 4-phosphate + beta-D-fructose 6-phosphate [RHEA:17053]

Sub-pathway: D-ribulose 5-phosphate from D-glucose 6-phosphate (oxidative stage)
Step 1 of 3: glucose-6-phosphate dehydrogenase (NADP(+)) (EC 1.1.1.49); glucose-6-phosphate dehydrogenase [NAD(P)(+)] (EC 1.1.1.363). Genes: zwf (SAMN04490178_10216, A0A1H8PMP7)
  D-glucose 6-phosphate + NADP(+) = 6-phospho-D-glucono-1,5-lactone + NADPH + H(+) [RHEA:15841]
Step 2 of 3: 6-phosphogluconolactonase (EC 3.1.1.31). Genes: pgl (SAMN04490178_10217, A0A1H8PMA5)
  6-phospho-D-glucono-1,5-lactone + H2O = 6-phospho-D-gluconate + H(+) [RHEA:12556]
Step 3 of 3: phosphogluconate dehydrogenase (NADP(+)-dependent, decarboxylating) (EC 1.1.1.44). Genes: SAMN04490178_10218 (A0A1H8PMF5), SAMN04490178_10876 (A0A1H8U8R2)
  6-phospho-D-gluconate + NADP(+) = D-ribulose 5-phosphate + CO2 + NADPH [RHEA:10116]
